MapMan bin: Protein biosynthesis > translation elongation > eEF2 mRNA-translocation factor activity
Species: Medicago truncatula
Database: MapMan bin assignment (PLAZA 5.0)
Identifier: 17.5.2
Parent bin: Protein biosynthesis > translation elongation
Child terms with annotated genes: Protein biosynthesis > translation elongation > eEF2 mRNA-translocation factor activity > mRNA-translocation factor (eEF2) (4); Protein biosynthesis > translation elongation > eEF2 mRNA-translocation factor activity > regulatory eEF2 diphthamide-modification (11)

Protein biosynthesis > translation elongation > eEF2 mRNA-translocation factor activity > mRNA-translocation factor (eEF2) (4):
- Medtr1g048000
- Medtr2g069050
- Medtr2g069310
- Medtr2g069320

Protein biosynthesis > translation elongation > eEF2 mRNA-translocation factor activity > regulatory eEF2 diphthamide-modification (11):
- Medtr6g003930
- Medtr5g007970
- Medtr5g096040
- Medtr7g111650
- Medtr1g008370
- Medtr3g113750
- Medtr3g006810
- Medtr1g107520
- Medtr4g068290
- Medtr1g056390
- Medtr4g074580
